Pathway: succinic semialdehyde dehydrogenase deficiency pathway
Species: Ictidomys tridecemlineatus
Database: Rat Genome Database Pathway Ontology annotations
Description: A rare autosomal recessive condition resulting from mutations in the enzyme involved in the metabolism of the neurotransmitter 4-aminobutyric acid (GABA).
Identifier: PW:0001649
Synonyms: 4-hydroxybutyric aciduria pathway; gamma-hydroxybutyric aciduria pathway; SSADH pathway
Parent terms: is a inborn error of amino acid metabolism pathway
Evidence codes: ISO sequence orthology

Genes annotated directly: ISO from SMPDB (23):
- Nadsyn1 (NAD synthetase 1)
- Gfpt1 (glutamine--fructose-6-phosphate transaminase 1)
- Glul (glutamate-ammonia ligase)
- Abat (4-aminobutyrate aminotransferase)
- Nagk (N-acetylglucosamine kinase)
- Gmps (guanosine monophosphate synthase)
- Got2 (glutamic-oxaloacetic transaminase 2)
- Cps1 (carbamoyl-phosphate synthase 1)
- Gclc (glutamate-cysteine ligase catalytic subunit)
- Gls2 (glutaminase 2)
- Glud1 (glutamate dehydrogenase 1)
- Gsr (glutathione-disulfide reductase)
- Ears2 (glutamyl-tRNA synthetase 2, mitochondrial)
- Qars1 (glutaminyl-tRNA synthetase 1)
- Ppat (phosphoribosyl pyrophosphate amidotransferase)
- Gss (glutathione synthetase)
- Gclm (glutamate-cysteine ligase modifier subunit)
- Gnpnat1 (glucosamine-phosphate N-acetyltransferase 1)
- Aldh4a1 (aldehyde dehydrogenase 4 family member A1)
- Gad1 (glutamate decarboxylase 1)
- Aldh5a1 (aldehyde dehydrogenase 5 family member A1)
- Gpt (glutamic--pyruvic transaminase)
- Cad (carbamoyl-phosphate synthetase 2, aspartate transcarbamylase, and dihydroorotase)
